Succinyl-CoA degradation in Dictyostelium purpureum

Class: Ketone metabolism. Proteins placed by automatic annotation (unreviewed entries).

Sub-pathway: acetoacetyl-CoA from succinyl-CoA
Step 1 of 1: 3-oxoacid CoA-transferase (EC 2.8.3.5). Genes: DICPUDRAFT_100069 (F1A566)
  a 3-oxo acid + succinyl-CoA = a 3-oxoacyl-CoA + succinate [RHEA:24564]
